A KEGG organism pathway
Organism: Campylobacter lanienae (Prokaryotes > Bacteria > Campylobacterota > Campylobacter)
Genes are placed on KEGG's reference pathway by orthology. The organism may not use every step.

Reaction sequence 1:
Step 1: Oxaloacetate + Acetyl-CoA <=> Citrate. Citrate + CoA <=> Acetyl-CoA + H2O + Oxaloacetate (R00351, EC 2.3.3.1). Catalysed by citrate synthase: gltA (CLAN_0045).
Step 2: Citrate <=> Isocitrate. Citrate <=> cis-Aconitate + H2O (R01325, EC 4.2.1.3). Catalysed by aconitate hydratase 2 / 2-methylisocitrate dehydratase: acnB (CLAN_1018). Then: Isocitrate <=> cis-Aconitate + H2O (R01900, EC 4.2.1.3). Catalysed by aconitate hydratase 2 / 2-methylisocitrate dehydratase: acnB. Alternatively: Citrate <=> Isocitrate (R01324, EC 4.2.1.3). Catalysed by aconitate hydratase 2 / 2-methylisocitrate dehydratase: acnB.
Step 3: Isocitrate => 2-Oxoglutarate. Isocitrate + NADP+ <=> Oxalosuccinate + NADPH + H+ (R01899, EC 1.1.1.42). Catalysed by isocitrate dehydrogenase: icd (CLAN_0851). Then: Oxalosuccinate <=> 2-Oxoglutarate + CO2 (R00268, EC 1.1.1.42). Catalysed by isocitrate dehydrogenase: icd. Alternatively: Isocitrate + NADP+ <=> 2-Oxoglutarate + CO2 + NADPH + H+ (R00267, EC 1.1.1.42). Catalysed by isocitrate dehydrogenase: icd.

Reaction sequence 2 (genes listed for only part of it):
Step 1: Acetyl-CoA + Oxaloacetate <=> Citrate. Reaction R00351 (gltA), as in step 1 of reaction sequence 1.
Step 2: Citrate <=> Isocitrate. Reaction R01325 (acnB), as in step 2 of reaction sequence 1. Then: Reaction R01900 (acnB), as in step 2 of reaction sequence 1. Alternatively: Reaction R01324 (acnB), as in step 2 of reaction sequence 1.
Step 3: Isocitrate => 2-Oxoglutarate. Reaction R01899 (icd), as in step 3 of reaction sequence 1. Then: Reaction R00268 (icd), as in step 3 of reaction sequence 1. Alternatively: Reaction R00267 (icd), as in step 3 of reaction sequence 1.
Step 4: 2-Oxoglutarate + Enzyme N6-(lipoyl)lysine => [Dihydrolipoyllysine-residue succinyltransferase] S-succinyldihydrolipoyllysine. Reaction R00621 then R03316 or R01700. No gene is listed for this step.
Step 5: [Dihydrolipoyllysine-residue succinyltransferase] S-succinyldihydrolipoyllysine <=> Succinyl-CoA + Enzyme N6-(dihydrolipoyl)lysine. Reaction R02570. No gene is listed for this step.
Step 6: Enzyme N6-(dihydrolipoyl)lysine <=> Enzyme N6-(lipoyl)lysine. Reaction R07618. No gene is listed for this step.
Alternative to steps 4-5: 2-Oxoglutarate <=> Succinyl-CoA. 2 Reduced ferredoxin + Succinyl-CoA + CO2 + 2 H+ <=> 2 Oxidized ferredoxin + 2-Oxoglutarate + CoA (R01197, EC 1.2.7.11, 1.2.7.3). Catalysed by 2-oxoglutarate/2-oxoacid ferredoxin oxidoreductase subunit alpha: oorA (CLAN_0848); 2-oxoglutarate/2-oxoacid ferredoxin oxidoreductase subunit beta: oorB (CLAN_0847); 2-oxoglutarate ferredoxin oxidoreductase subunit delta: oorD (CLAN_0849); 2-oxoglutarate ferredoxin oxidoreductase subunit gamma: oorC (CLAN_0846).
Step 7: Succinyl-CoA <=> Succinate. Succinyl-CoA + Acetate <=> Acetyl-CoA + Succinate (R10343, EC 2.8.3.18). Catalysed by succinyl-CoA:acetate CoA-transferase: CLAN_0745.
Step 8: Succinate <=> Fumarate. Quinone + Succinate <=> Hydroquinone + Fumarate (R02164, EC 1.3.5.1). Catalysed by succinate dehydrogenase flavoprotein subunit: frdA (CLAN_1062); succinate dehydrogenase iron-sulfur subunit: frdB (CLAN_1063); succinate dehydrogenase subunit C: frdC (CLAN_1061).
Step 9: Fumarate <=> (S)-Malate. (S)-Malate <=> Fumarate + H2O (R01082, EC 4.2.1.2). Catalysed by fumarate hydratase, class II: fumC (CLAN_1095).
Step 10: (S)-Malate => Oxaloacetate. (S)-Malate + NAD+ <=> Oxaloacetate + NADH + H+ (R00342, EC 1.1.1.37). Catalysed by malate dehydrogenase: mdh (CLAN_0850). Alternatively: (S)-Malate + Quinone <=> Oxaloacetate + Hydroquinone (R00361, EC 1.1.5.4). Catalysed by malate dehydrogenase (quinone): mqo (CLAN_0419).

Further reactions:
Pyruvate <=> Acetyl-CoA. 2 Reduced ferredoxin + Acetyl-CoA + CO2 + 2 H+ <=> 2 Oxidized ferredoxin + Pyruvate + CoA (R01196, EC 1.2.7.1, 1.2.7.11). Catalysed by 2-oxoglutarate/2-oxoacid ferredoxin oxidoreductase subunit alpha: oorA; 2-oxoglutarate/2-oxoacid ferredoxin oxidoreductase subunit beta: oorB; pyruvate-ferredoxin/flavodoxin oxidoreductase: por (CLAN_1290).
Oxaloacetate => Phosphoenolpyruvate. ATP + Oxaloacetate <=> ADP + Phosphoenolpyruvate + CO2 (R00341, EC 4.1.1.49). Catalysed by phosphoenolpyruvate carboxykinase (ATP): pckA (CLAN_1121).
Pyruvate => Oxaloacetate. ATP + Pyruvate + HCO3- <=> ADP + Orthophosphate + Oxaloacetate (R00344, EC 6.4.1.1). Catalysed by pyruvate carboxylase subunit A: pycA (CLAN_1036); pyruvate carboxylase subunit B: pycB (CLAN_1120).

Compounds on the reference map, across all species:
Pyruvate; Acetyl-CoA; 2-Oxoglutarate; Oxaloacetate; Succinate; Thiamin diphosphate; Phosphoenolpyruvate; Succinyl-CoA; Fumarate; (S)-Malate; Citrate; Isocitrate; cis-Aconitate; 2-(alpha-Hydroxyethyl)thiamine diphosphate; Oxalosuccinate; 3-Carboxy-1-hydroxypropyl-ThPP; Enzyme N6-(lipoyl)lysine; Enzyme N6-(dihydrolipoyl)lysine; [Dihydrolipoyllysine-residue succinyltransferase] S-succinyldihydrolipoyllysine; [Dihydrolipoyllysine-residue acetyltransferase] S-acetyldihydrolipoyllysine

Name of this pathway: Citrate cycle (TCA cycle) - Campylobacter lanienae
KEGG pathway clx00020
Class: Metabolism > Carbohydrate metabolism

The citrate cycle (TCA cycle, Krebs cycle) is an important aerobic pathway for the final steps of the oxidation of carbohydrates and fatty acids. The cycle starts with acetyl-CoA, the activated form of acetate, derived from glycolysis and pyruvate oxidation for carbohydrates and from beta oxidation of fatty acids. The two-carbon acetyl group in acetyl-CoA is transferred to the four-carbon compound of oxaloacetate to form the six-carbon compound of citrate. In a series of reactions two carbons in citrate are oxidized to CO2 and the reaction pathway supplies NADH for use in the oxidative phosphorylation and other metabolic processes. The pathway also supplies important precursor metabolites including 2-oxoglutarate. At the end of the cycle the remaining four-carbon part is transformed back to oxaloacetate. According to the genome sequence data, many organisms seem to lack genes for the full cycle, but contain genes for specific segments.

Modules complete in this genome:
Citrate cycle, first carbon oxidation, oxaloacetate => 2-oxoglutarate (M00010)
Gluconeogenesis, oxaloacetate => fructose-6P (M00003)
Pyruvate oxidation, pyruvate => acetyl-CoA (M00307)

Related pathways:
Glycolysis / Gluconeogenesis; Fatty acid biosynthesis; Oxidative phosphorylation; Arginine biosynthesis; Alanine, aspartate and glutamate metabolism; Valine, leucine and isoleucine degradation; Tyrosine metabolism; D-Amino acid metabolism; Glyoxylate and dicarboxylate metabolism
